KEGG_CHROMOSOME_3_OPEN_READING_FRAME_10
Populus trichocarpa, PlantGSEA

chromosome 3 open reading frame 10

Genes (2):
- Potri.014G010000
- Potri.014G004700
